A KEGG organism pathway
Organism: Corynebacterium pseudogenitalium (Prokaryotes > Bacteria > Actinomycetota > Corynebacterium)
Projected from a reference pathway through KEGG orthologs, so not all of it need apply to this organism.
Only part of this genome's gene assignments is listed here.

Reactions:
- L-Tyrosine => L-Tyrosyl-tRNA(Tyr). ATP + L-Tyrosine + tRNA(Tyr) <=> AMP + Diphosphate + L-Tyrosyl-tRNA(Tyr) (R02918, EC 6.1.1.1). Catalysed by tyrosyl-tRNA synthetase: tyrS (KBP54_05530).
- L-Alanine => L-Alanyl-tRNA. ATP + L-Alanine + tRNA(Ala) <=> AMP + Diphosphate + L-Alanyl-tRNA (R03038, EC 6.1.1.7). Catalysed by alanyl-tRNA synthetase: alaS (KBP54_06315).
- L-Arginine => L-Arginyl-tRNA(Arg). ATP + L-Arginine + tRNA(Arg) <=> AMP + Diphosphate + L-Arginyl-tRNA(Arg) (R03646, EC 6.1.1.19). Catalysed by arginyl-tRNA synthetase: argS (KBP54_04785).
- L-Asparaginyl-tRNA(Asn) => L-Aspartyl-tRNA(Asn). L-Asparaginyl-tRNA(Asn) + L-Glutamate + Orthophosphate + ADP <=> L-Aspartyl-tRNA(Asn) + L-Glutamine + ATP + H2O (R04212, EC 6.3.5.6). Catalysed by aspartyl-tRNA(Asn)/glutamyl-tRNA(Gln) amidotransferase subunit A: gatA (KBP54_05090); aspartyl-tRNA(Asn)/glutamyl-tRNA(Gln) amidotransferase subunit B: gatB (KBP54_05105); aspartyl-tRNA(Asn)/glutamyl-tRNA(Gln) amidotransferase subunit C: gatC (KBP54_05085).
- L-Cysteine => L-Cysteinyl-tRNA(Cys). ATP + L-Cysteine + tRNA(Cys) <=> AMP + Diphosphate + L-Cysteinyl-tRNA(Cys) (R03650, EC 6.1.1.16). Catalysed by cysteinyl-tRNA synthetase: cysS (KBP54_09275).
- Glutaminyl-tRNA => L-Glutamyl-tRNA(Gln). Glutaminyl-tRNA + L-Glutamate + Orthophosphate + ADP <=> L-Glutamyl-tRNA(Gln) + L-Glutamine + ATP + H2O (R03905, EC 6.3.5.7). Catalysed by aspartyl-tRNA(Asn)/glutamyl-tRNA(Gln) amidotransferase subunit A: gatA; aspartyl-tRNA(Asn)/glutamyl-tRNA(Gln) amidotransferase subunit B: gatB; aspartyl-tRNA(Asn)/glutamyl-tRNA(Gln) amidotransferase subunit C: gatC.
- Glycine => Glycyl-tRNA(Gly). ATP + Glycine + tRNA(Gly) <=> AMP + Diphosphate + Glycyl-tRNA(Gly) (R03654, EC 6.1.1.14). Catalysed by glycyl-tRNA synthetase: KBP54_08210.
- L-Histidine => L-Histidyl-tRNA(His). ATP + L-Histidine + tRNA(His) <=> AMP + Diphosphate + L-Histidyl-tRNA(His) (R03655, EC 6.1.1.21). Catalysed by histidyl-tRNA synthetase: hisS (KBP54_06340).
- L-Isoleucine => L-Isoleucyl-tRNA(Ile). ATP + L-Isoleucine + tRNA(Ile) <=> AMP + Diphosphate + L-Isoleucyl-tRNA(Ile) (R03656, EC 6.1.1.5). Catalysed by isoleucyl-tRNA synthetase: ileS (KBP54_07385).
- L-Leucine => L-Leucyl-tRNA. ATP + L-Leucine + tRNA(Leu) <=> AMP + Diphosphate + L-Leucyl-tRNA (R03657, EC 6.1.1.4). Catalysed by leucyl-tRNA synthetase: leuS (KBP54_10610).
- L-Lysine => L-Lysyl-tRNA. ATP + L-Lysine + tRNA(Lys) <=> AMP + Diphosphate + L-Lysyl-tRNA (R03658, EC 6.1.1.6). Catalysed by lysyl-tRNA synthetase, class II: lysS (KBP54_09375).
- L-Methionine => L-Methionyl-tRNA. ATP + L-Methionine + tRNA(Met) <=> AMP + Diphosphate + L-Methionyl-tRNA (R03659, EC 6.1.1.10). Catalysed by methionyl-tRNA synthetase: metG (KBP54_03740).
- L-Methionyl-tRNA + 10-Formyltetrahydrofolate <=> Tetrahydrofolate + N-Formylmethionyl-tRNA (R03940, EC 2.1.2.9). Catalysed by methionyl-tRNA formyltransferase: fmt (KBP54_06180).
- L-Phenylalanine => L-Phenylalanyl-tRNA(Phe). ATP + L-Phenylalanine + tRNA(Phe) <=> AMP + Diphosphate + L-Phenylalanyl-tRNA(Phe) (R03660, EC 6.1.1.20). Catalysed by phenylalanyl-tRNA synthetase alpha chain: pheS (KBP54_05490); phenylalanyl-tRNA synthetase beta chain: pheT (KBP54_05495).
- L-Serine => L-Seryl-tRNA(Ser). ATP + L-Serine + tRNA(Ser) <=> AMP + Diphosphate + L-Seryl-tRNA(Ser) (R03662, EC 6.1.1.11). Catalysed by seryl-tRNA synthetase: serS (KBP54_10255).
- L-Threonine => L-Threonyl-tRNA(Thr). ATP + L-Threonine + tRNA(Thr) <=> AMP + Diphosphate + L-Threonyl-tRNA(Thr) (R03663, EC 6.1.1.3). Catalysed by threonyl-tRNA synthetase: thrS (KBP54_06440).
- L-Tryptophan => L-Tryptophanyl-tRNA(Trp). ATP + L-Tryptophan + tRNA(Trp) <=> AMP + Diphosphate + L-Tryptophanyl-tRNA(Trp) (R03664, EC 6.1.1.2). Catalysed by tryptophanyl-tRNA synthetase: trpS (KBP54_02475).
- L-Aspartate => L-Aspartyl-tRNA(Asp). tRNA(Asp) + L-Aspartate + ATP <=> L-Aspartyl-tRNA(Asp) + Diphosphate + AMP (R05577, EC 6.1.1.12). Catalysed by aspartyl-tRNA synthetase: aspS (KBP54_06325).
- L-Glutamate => L-Glutamyl-tRNA(Glu). tRNA(Glu) + L-Glutamate + ATP <=> L-Glutamyl-tRNA(Glu) + Diphosphate + AMP (R05578, EC 6.1.1.17). Catalysed by glutamyl-tRNA synthetase: gluQRS (KBP54_00700), gltX (KBP54_05200).
- L-Serine => L-Seryl-tRNA(Sec). ATP + L-Serine + tRNA(Sec) <=> AMP + Diphosphate + L-Seryl-tRNA(Sec) (R08218, EC 6.1.1.11). Catalysed by seryl-tRNA synthetase: serS.
- L-Seryl-tRNA(Sec) => L-Selenocysteinyl-tRNA(Sec). L-Seryl-tRNA(Sec) + Selenophosphoric acid <=> L-Selenocysteinyl-tRNA(Sec) + Orthophosphate (R08219, EC 2.9.1.1). Catalysed by L-seryl-tRNA(Ser) seleniumtransferase: selA (KBP54_04370).

Other genes on the map:
- KBP54_07940: tRNA-Asn [K14220]
- KBP54_07985: tRNA-Asn [K14220]
- KBP54_09040: tRNA-Asp [K14221]
- KBP54_01690: tRNA-Trp [K14235]

This pathway is Aminoacyl-tRNA biosynthesis - Corynebacterium pseudogenitalium.
KEGG pathway cpsl00970
Class: Genetic Information Processing > Translation
